A KEGG organism pathway
Organism: Neobacillus mesonae (Prokaryotes > Bacteria > Bacilli > Neobacillus)
Projected from a reference pathway through KEGG orthologs, so not all of it need apply to this organism.

Genes
* CHR53_23520: undecaprenyl/decaprenyl-phosphate alpha-N-acetylglucosaminyl 1-phosphate transferase [K02851; EC 2.7.8.33, 2.7.8.35]

This pathway is O-Antigen repeat unit biosynthesis - Neobacillus mesonae.
KEGG pathway nmk00542
Class: Metabolism > Glycan biosynthesis and metabolism
